Clusters of the STRING functional association network
Organism: Gossypium raimondii

Peptidyl-threonine dephosphorylation, and Ribosomal L18 of archaea, bacteria, mitoch. and chloroplast: A0A0D2NUW1, A0A0D2PKM6, A0A0D2PND6, A0A0D2PWV7, A0A0D2RT92, A0A0D2S3B5, A0A0D2SNB9, A0A0D2SR79, A0A0D2T910, A0A0D2THU2, A0A0D2U434, A0A0D2VYH0
Mixed, incl. Ribosomal L18 of archaea, bacteria, mitoch. and chloroplast, and Regulation of pyruvate dehydrogenase (PDH) complex: A0A0D2PWV7, A0A0D2RT92, A0A0D2S3B5, A0A0D2SR79, A0A0D2U434
Peptidyl-threonine dephosphorylation, and Serine/threonine-protein kinase: A0A0D2NMS4, A0A0D2PHD2, A0A0D2QER6, A0A0D2SJX7, A0A0D2STI4, A0A0D2VDZ7
Protein phosphatase 2C family, and Fusaric acid resistance protein-like: A0A0D2MZ67, A0A0D2PDE4, A0A0D2PRY5, A0A0D2PY80, A0A0D2QUP3, A0A0D2QV91, A0A0D2QWZ1, A0A0D2R077, A0A0D2R1T9, A0A0D2RVA9, A0A0D2S6H0, A0A0D2SFC1, A0A0D2TJI8, A0A0D2TV24, A0A0D2UGZ3
Mixed, incl. Fusaric acid resistance protein-like, and Peptidyl-threonine dephosphorylation: A0A0D2MZ67, A0A0D2PDE4, A0A0D2PRY5, A0A0D2QV91, A0A0D2QWZ1, A0A0D2RVA9, A0A0D2S6H0, A0A0D2TJI8, A0A0D2TV24, A0A0D2UGZ3
Fusaric acid resistance protein-like, and POT family: A0A0D2MZ67, A0A0D2PDE4, A0A0D2PRY5, A0A0D2QWZ1, A0A0D2S6H0
Mixed, incl. Cell division cycle protein 123, and L-phenylalanine biosynthetic process: A0A0D2LRC8, A0A0D2N1E9, A0A0D2NXX0, A0A0D2P7P7, A0A0D2PVA1, A0A0D2PXK3, A0A0D2Q218, A0A0D2QLF3, A0A0D2QU31, A0A0D2RAD8, A0A0D2SD79, A0A0D2UY81
Mixed, incl. Cell division cycle protein 123, and L-phenylalanine biosynthetic process: A0A0D2LRC8, A0A0D2PVA1, A0A0D2RAD8, A0A0D2SD79, A0A0D2UY81
Mixed, incl. Protein phosphatase 2C family, and Incretin synthesis, secretion, and inactivation: A0A0D2MNI7, A0A0D2P1G7, A0A0D2P929, A0A0D2Q367, A0A0D2Q4Q9, A0A0D2R9C6, A0A0D2RUL0, A0A0D2RV88, A0A0D2S185, A0A0D2S309, A0A0D2SM06, A0A0D2SMC1, A0A0D2SNI1, A0A0D2T0K7, A0A0D2TCC3, A0A0D2TK37, A0A0D2TMP3, A0A0D2TQE9, A0A0D2TYY2, A0A0D2U5X2, A0A0D2UK21, A0A0D2UVB4, A0A0D2UWC2, A0A0D2UY72, A0A0D2V1V1, A0A0D2V7D8, A0A0D2VJ29, A0A0D2VJ47, A0A0D2VLS2, A0A0D2VT53, A0A0D2VTF3, A0A0D2W9H1
Mixed, incl. Incretin synthesis, secretion, and inactivation, and Regulation of NF-kappa B signaling: A0A0D2MNI7, A0A0D2P929, A0A0D2Q367, A0A0D2Q4Q9, A0A0D2RUL0, A0A0D2RV88, A0A0D2S185, A0A0D2T0K7, A0A0D2TCC3, A0A0D2TK37, A0A0D2TMP3, A0A0D2TYY2, A0A0D2UVB4, A0A0D2UWC2, A0A0D2UY72, A0A0D2VJ29, A0A0D2VTF3, A0A0D2W9H1
Mixed, incl. Incretin synthesis, secretion, and inactivation, and Regulation of NF-kappa B signaling: A0A0D2MNI7, A0A0D2P929, A0A0D2Q367, A0A0D2T0K7, A0A0D2TK37, A0A0D2TMP3, A0A0D2TYY2, A0A0D2UWC2, A0A0D2UY72, A0A0D2VTF3
Mixed, incl. Centromere complex assembly, and Regulation of NF-kappa B signaling: A0A0D2MNI7, A0A0D2P929, A0A0D2TK37, A0A0D2TYY2, A0A0D2UY72
tRNA methyltransferase activity, and tRNA dihydrouridine synthesis: A0A0D2M2M5, A0A0D2N231, A0A0D2NCA3, A0A0D2NVS3, A0A0D2PDB4, A0A0D2PEG4, A0A0D2PTN6, A0A0D2Q2B8, A0A0D2QES9, A0A0D2QKH4, A0A0D2QL35, A0A0D2QQ88, A0A0D2QQP3, A0A0D2QYT1, A0A0D2R631, A0A0D2RAU1, A0A0D2RET2, A0A0D2RUS8, A0A0D2RY65, A0A0D2S3A9, A0A0D2SAI7, A0A0D2SFB1, A0A0D2SNC2, A0A0D2SQU0, A0A0D2SRC8, A0A0D2SSD3, A0A0D2STQ0, A0A0D2SX40, A0A0D2T3P1, A0A0D2T4C4, A0A0D2TID7, A0A0D2TJA5, A0A0D2TRQ1, A0A0D2TWH0, A0A0D2U8W3, B456_N0176001, B456_N0257002, A0A0D2UA96, A0A0D2UPL3, A0A0D2UQE3, A0A0D2V7L8, A0A0D2VD18, A0A0D2VJ90
Mostly uncharacterized, incl. Late embryogenesis abundant protein, LEA-18, and Response to flooding: A0A0D2P1G7, A0A0D2R9C6, A0A0D2S309, A0A0D2SM06, A0A0D2U5X2, A0A0D2UK21, A0A0D2V1V1, A0A0D2V7D8, A0A0D2VJ47, A0A0D2VLS2, A0A0D2VT53
Mixed, incl. Response to flooding, and Ethylene-responsive protein kinase Le-CTR1: A0A0D2S309, A0A0D2SM06, A0A0D2U5X2, A0A0D2V1V1, A0A0D2VJ47
tRNA methyltransferase activity, and tRNA dihydrouridine synthesis: A0A0D2M2M5, A0A0D2N231, A0A0D2NCA3, A0A0D2NVS3, A0A0D2PEG4, A0A0D2PTN6, A0A0D2Q2B8, A0A0D2QKH4, A0A0D2QL35, A0A0D2QQ88, A0A0D2QYT1, A0A0D2R631, A0A0D2RAU1, A0A0D2RET2, A0A0D2RUS8, A0A0D2RY65, A0A0D2S3A9, A0A0D2SAI7, A0A0D2SFB1, A0A0D2SNC2, A0A0D2SQU0, A0A0D2SRC8, A0A0D2SSD3, A0A0D2STQ0, A0A0D2SX40, A0A0D2T3P1, A0A0D2T4C4, A0A0D2TID7, A0A0D2TJA5, A0A0D2TRQ1, B456_N0176001, B456_N0257002, A0A0D2UA96, A0A0D2UPL3, A0A0D2UQE3, A0A0D2V7L8, A0A0D2VD18, A0A0D2VJ90
Mixed, incl. Late embryogenesis abundant protein, LEA-18, and Armadillo/beta-catenin-like repeat: A0A0D2R9C6, A0A0D2UK21, A0A0D2V7D8, A0A0D2VLS2, A0A0D2VT53
Mixed, incl. STE20-related kinase adapter protein alpha/beta-like, and Tub family: A0A0D2M8R1, A0A0D2MUF7, A0A0D2MV15, A0A0D2MXN9, A0A0D2P378, A0A0D2P887, A0A0D2PCA5, A0A0D2PFQ0, A0A0D2PG64, A0A0D2PMJ7, A0A0D2PMK3, A0A0D2PQ15, A0A0D2PW00, A0A0D2Q2C2, A0A0D2Q559, A0A0D2Q713, A0A0D2QFH5, A0A0D2QG65, A0A0D2QGR4, A0A0D2QHI1, A0A0D2QK52, A0A0D2QNC9, A0A0D2QSI1, A0A0D2QTW1, A0A0D2QUP9, A0A0D2R1Y9, A0A0D2R209, A0A0D2R3Q8, A0A0D2R9T3, A0A0D2RHE1, A0A0D2RIL7, A0A0D2RJP8, A0A0D2RMC3, A0A0D2RME0, A0A0D2RN12, A0A0D2RPF6, A0A0D2RWV1, A0A0D2S3K7, A0A0D2S4U1, A0A0D2S959, A0A0D2SFE0, A0A0D2SLF3, A0A0D2SWH2, A0A0D2T0S7, A0A0D2T1Z8, A0A0D2T446, A0A0D2T7D3, A0A0D2TA28, A0A0D2TIS9, A0A0D2TK84, A0A0D2TLK9, A0A0D2U458, A0A0D2UCZ7, A0A0D2V3S7, A0A0D2V8A1, A0A0D2VEA2, A0A0D2VKU2, A0A0D2VKV9, A0A0D2VMU8
Mixed, incl. STE20-related kinase adapter protein alpha/beta-like, and Serine/threonine-protein kinase OSR1/WNK, CCT domain: A0A0D2M8R1, A0A0D2MUF7, A0A0D2MV15, A0A0D2MXN9, A0A0D2PCA5, A0A0D2PFQ0, A0A0D2PG64, A0A0D2PMJ7, A0A0D2PMK3, A0A0D2Q2C2, A0A0D2Q559, A0A0D2QG65, A0A0D2QGR4, A0A0D2QHI1, A0A0D2QK52, A0A0D2QNC9, A0A0D2QSI1, A0A0D2QTW1, A0A0D2QUP9, A0A0D2R209, A0A0D2R3Q8, A0A0D2R9T3, A0A0D2RHE1, A0A0D2RIL7, A0A0D2RJP8, A0A0D2RMC3, A0A0D2RME0, A0A0D2RN12, A0A0D2RWV1, A0A0D2S3K7, A0A0D2SLF3, A0A0D2SWH2, A0A0D2T0S7, A0A0D2T7D3, A0A0D2TK84, A0A0D2TLK9, A0A0D2V8A1, A0A0D2VEA2, A0A0D2VKV9, A0A0D2VMU8
Mixed, incl. STE20-related kinase adapter protein alpha/beta-like, and Serine/threonine-protein kinase OSR1/WNK, CCT domain: A0A0D2M8R1, A0A0D2MUF7, A0A0D2MV15, A0A0D2MXN9, A0A0D2PCA5, A0A0D2PFQ0, A0A0D2PG64, A0A0D2PMJ7, A0A0D2PMK3, A0A0D2QG65, A0A0D2QGR4, A0A0D2QHI1, A0A0D2QK52, A0A0D2QNC9, A0A0D2QSI1, A0A0D2R209, A0A0D2R3Q8, A0A0D2RHE1, A0A0D2RIL7, A0A0D2RJP8, A0A0D2RMC3, A0A0D2RME0, A0A0D2RN12, A0A0D2RWV1, A0A0D2S3K7, A0A0D2SLF3, A0A0D2T0S7, A0A0D2T7D3, A0A0D2TK84, A0A0D2TLK9, A0A0D2V8A1, A0A0D2VEA2, A0A0D2VKV9
Mixed, incl. Basic leucine-zipper C terminal, and Serine/threonine-protein kinase OSR1/WNK, CCT domain: A0A0D2M8R1, A0A0D2MV15, A0A0D2MXN9, A0A0D2PCA5, A0A0D2PFQ0, A0A0D2PG64, A0A0D2PMK3, A0A0D2QG65, A0A0D2QGR4, A0A0D2QHI1, A0A0D2QNC9, A0A0D2QSI1, A0A0D2R209, A0A0D2R3Q8, A0A0D2RIL7, A0A0D2RJP8, A0A0D2RMC3, A0A0D2RN12, A0A0D2SLF3, A0A0D2T0S7, A0A0D2T7D3, A0A0D2TLK9, A0A0D2VEA2, A0A0D2VKV9
Mixed, incl. Basic leucine-zipper C terminal, and Serine/threonine-protein kinase OSR1/WNK, CCT domain: A0A0D2M8R1, A0A0D2MV15, A0A0D2PCA5, A0A0D2PFQ0, A0A0D2PG64, A0A0D2PMK3, A0A0D2QG65, A0A0D2QHI1, A0A0D2QSI1, A0A0D2R209, A0A0D2R3Q8, A0A0D2RIL7, A0A0D2RMC3, A0A0D2RN12, A0A0D2SLF3, A0A0D2T0S7, A0A0D2TLK9, A0A0D2VEA2
Basic leucine-zipper C terminal, and Serine/threonine-protein kinase OSR1/WNK, CCT domain: A0A0D2M8R1, A0A0D2MV15, A0A0D2PCA5, A0A0D2PFQ0, A0A0D2PG64, A0A0D2PMK3, A0A0D2QG65, A0A0D2QSI1, A0A0D2R209, A0A0D2R3Q8, A0A0D2RIL7, A0A0D2SLF3
tRNA methyltransferase activity, and tRNA pseudouridine synthase: A0A0D2M2M5, A0A0D2NCA3, A0A0D2NVS3, A0A0D2PEG4, A0A0D2PTN6, A0A0D2Q2B8, A0A0D2QKH4, A0A0D2QL35, A0A0D2QQ88, A0A0D2QYT1, A0A0D2R631, A0A0D2RAU1, A0A0D2RET2, A0A0D2RUS8, A0A0D2RY65, A0A0D2SAI7, A0A0D2SFB1, A0A0D2SQU0, A0A0D2SRC8, A0A0D2SSD3, A0A0D2STQ0, A0A0D2SX40, A0A0D2T3P1, A0A0D2T4C4, A0A0D2TID7, A0A0D2TJA5, A0A0D2TRQ1, A0A0D2UA96, A0A0D2UPL3, A0A0D2UQE3, A0A0D2V7L8, A0A0D2VD18, A0A0D2VJ90
tRNA methyltransferase activity, and tRNA pseudouridine synthase: A0A0D2M2M5, A0A0D2NVS3, A0A0D2PEG4, A0A0D2PTN6, A0A0D2Q2B8, A0A0D2QL35, A0A0D2QQ88, A0A0D2QYT1, A0A0D2R631, A0A0D2RAU1, A0A0D2RET2, A0A0D2RY65, A0A0D2SAI7, A0A0D2SFB1, A0A0D2SQU0, A0A0D2SRC8, A0A0D2SSD3, A0A0D2STQ0, A0A0D2SX40, A0A0D2T3P1, A0A0D2T4C4, A0A0D2TRQ1, A0A0D2UA96, A0A0D2UPL3, A0A0D2UQE3, A0A0D2V7L8, A0A0D2VD18, A0A0D2VJ90
Mo25-like, and STE20-related kinase adapter protein alpha/beta-like: A0A0D2MUF7, A0A0D2RME0, A0A0D2S3K7, A0A0D2TK84, A0A0D2V8A1
tRNA methyltransferase complex, and tRNA methylation: A0A0D2M2M5, A0A0D2PEG4, A0A0D2PTN6, A0A0D2Q2B8, A0A0D2QL35, A0A0D2QYT1, A0A0D2R631, A0A0D2RET2, A0A0D2RY65, A0A0D2SAI7, A0A0D2SFB1, A0A0D2SQU0, A0A0D2SRC8, A0A0D2SSD3, A0A0D2STQ0, A0A0D2T3P1, A0A0D2TRQ1, A0A0D2UPL3, A0A0D2UQE3, A0A0D2V7L8, A0A0D2VD18, A0A0D2VJ90
Mixed, incl. Tub family, and Enzyme-substrate adaptor activity: A0A0D2P378, A0A0D2PQ15, A0A0D2PW00, A0A0D2Q713, A0A0D2QFH5, A0A0D2R1Y9, A0A0D2RPF6, A0A0D2S4U1, A0A0D2S959, A0A0D2SFE0, A0A0D2T1Z8, A0A0D2T446, A0A0D2TA28, A0A0D2U458, A0A0D2UCZ7, A0A0D2V3S7, A0A0D2VKU2
Mixed, incl. Enzyme-substrate adaptor activity, and Kelch repeat F-box protein SAGL1-like: A0A0D2PW00, A0A0D2Q713, A0A0D2QFH5, A0A0D2R1Y9, A0A0D2SFE0, A0A0D2TA28, A0A0D2U458, A0A0D2UCZ7
Mixed, incl. tRNA methyltransferase complex, and Pseudouridine synthase PUS1/ PUS2-like: A0A0D2PEG4, A0A0D2PTN6, A0A0D2Q2B8, A0A0D2QL35, A0A0D2QYT1, A0A0D2RET2, A0A0D2RY65, A0A0D2SAI7, A0A0D2SQU0, A0A0D2SSD3, A0A0D2STQ0, A0A0D2TRQ1, A0A0D2UPL3, A0A0D2UQE3, A0A0D2V7L8, A0A0D2VD18, A0A0D2VJ90
Tub family, and Sigma intracellular receptor 2: A0A0D2PQ15, A0A0D2S4U1, A0A0D2S959, A0A0D2T1Z8, A0A0D2T446
Mixed, incl. Pyruvate phosphate dikinase, AMP/ATP-binding, and Starch catabolic process: A0A0D2M627, A0A0D2M9B3, A0A0D2MSZ1, A0A0D2NVG5, A0A0D2NX38, A0A0D2NY91, A0A0D2PQ03, A0A0D2QC35, A0A0D2RMM8, A0A0D2RN59, A0A0D2SAB1, A0A0D2SLM2, A0A0D2SP51, A0A0D2SVB5, A0A0D2SVV9, A0A0D2SYJ9, A0A0D2T6Z5, A0A0D2TPJ4, A0A0D2TPU7, A0A0D2TYN6, A0A0D2U1Y2, A0A0D2UK61, A0A0D2VIM8, A0A0D2VUL4
Pyruvate phosphate dikinase, AMP/ATP-binding, and Starch catabolic process: A0A0D2MSZ1, A0A0D2NX38, A0A0D2QC35, A0A0D2RMM8, A0A0D2SAB1, A0A0D2SLM2, A0A0D2SVV9, A0A0D2SYJ9, A0A0D2T6Z5, A0A0D2TPJ4, A0A0D2TPU7, A0A0D2VUL4
Pyruvate phosphate dikinase, AMP/ATP-binding, and Starch catabolic process: A0A0D2MSZ1, A0A0D2NX38, A0A0D2T6Z5, A0A0D2TPU7, A0A0D2VUL4
tRNA methyltransferase complex, and Pseudouridine synthase PUS1/ PUS2-like: A0A0D2PEG4, A0A0D2PTN6, A0A0D2Q2B8, A0A0D2QL35, A0A0D2SAI7, A0A0D2SSD3, A0A0D2STQ0, A0A0D2TRQ1, A0A0D2UPL3, A0A0D2UQE3, A0A0D2VD18, A0A0D2VJ90
tRNA N1-guanine methylation, and tRNA (guanine-N7)-methylation: A0A0D2PEG4, A0A0D2PTN6, A0A0D2Q2B8, A0A0D2QL35, A0A0D2TRQ1, A0A0D2UPL3
Mixed, incl. Rer1 family, and Protein RETICULATA-related: A0A0D2M9B3, A0A0D2NVG5, A0A0D2NY91, A0A0D2PQ03, A0A0D2RN59, A0A0D2SP51, A0A0D2SVB5, A0A0D2TYN6, A0A0D2U1Y2, A0A0D2UK61, A0A0D2VIM8
Mixed, incl. S locus-related glycoprotein 1 binding pollen coat protein (SLR1-BP), and Phenylcoumaran benzylic ether reductase-like: A0A0D2NY91, A0A0D2PQ03, A0A0D2RN59, A0A0D2U1Y2, A0A0D2UK61
Mixed, incl. Collagen formation, and Proline metabolic process: A0A0D2MRJ0, A0A0D2N7X0, A0A0D2NB24, A0A0D2NBU7, A0A0D2NED2, A0A0D2NKS2, A0A0D2NP78, A0A0D2NXW8, A0A0D2NZN0, A0A0D2P4X2, A0A0D2P4Y0, A0A0D2PDE9, A0A0D2PJ24, A0A0D2PU13, A0A0D2PW23, A0A0D2PX71, A0A0D2Q1G6, A0A0D2Q1V7, A0A0D2QCX5, A0A0D2QQJ6, A0A0D2QRR8, A0A0D2QYI5, A0A0D2R6Q8, A0A0D2R843, A0A0D2RAC6, A0A0D2RBR8, A0A0D2RFD1, A0A0D2RG46, A0A0D2RH39, A0A0D2RMA8, A0A0D2RRV8, A0A0D2RYC6, A0A0D2RZD0, A0A0D2SDP5, A0A0D2SEM3, A0A0D2SKW8, A0A0D2SM19, A0A0D2SMQ1, A0A0D2SUJ1, A0A0D2SXG6, A0A0D2T358, A0A0D2T4F8, A0A0D2T9Z3, A0A0D2THG1, A0A0D2TSF7, A0A0D2TSI7, A0A0D2UM47, A0A0D2UMG5, A0A0D2V7T2, A0A0D2V9D3, A0A0D2VNT8, A0A0D2VX22, A0A0D2VXM0, A0A0D2W0N7, A0A0D2W7P0
Mixed, incl. Collagen formation, and Proline metabolism: A0A0D2MRJ0, A0A0D2N7X0, A0A0D2NB24, A0A0D2NBU7, A0A0D2NED2, A0A0D2NKS2, A0A0D2NP78, A0A0D2NXW8, A0A0D2NZN0, A0A0D2P4X2, A0A0D2P4Y0, A0A0D2PDE9, A0A0D2PJ24, A0A0D2PU13, A0A0D2PW23, A0A0D2PX71, A0A0D2Q1G6, A0A0D2Q1V7, A0A0D2QCX5, A0A0D2QQJ6, A0A0D2QRR8, A0A0D2QYI5, A0A0D2R6Q8, A0A0D2R843, A0A0D2RAC6, A0A0D2RBR8, A0A0D2RMA8, A0A0D2RYC6, A0A0D2RZD0, A0A0D2SDP5, A0A0D2SEM3, A0A0D2SKW8, A0A0D2SM19, A0A0D2SMQ1, A0A0D2SUJ1, A0A0D2SXG6, A0A0D2T358, A0A0D2T4F8, A0A0D2T9Z3, A0A0D2THG1, A0A0D2TSF7, A0A0D2TSI7, A0A0D2UM47, A0A0D2UMG5, A0A0D2V9D3, A0A0D2VXM0, A0A0D2W0N7, A0A0D2W7P0
